Organism: Verminephrobacter eiseniae EF01-2. Proteins placed by automatic annotation (unreviewed entries).

Sub-pathway: coproporphyrinogen-III from 5-aminolevulinate
Step 1 of 4: porphobilinogen synthase (EC 4.2.1.24). Genes: Veis_0388 (A1WEW9)
  2 5-aminolevulinate = porphobilinogen + 2 H2O + H(+) [RHEA:24064]
Step 2 of 4: hydroxymethylbilane synthase (EC 2.5.1.61). Genes: hemC (Veis_1040, A1WGQ9)
  4 porphobilinogen + H2O = hydroxymethylbilane + 4 NH4(+) [RHEA:13185]

Sub-pathway: protoporphyrinogen-IX from coproporphyrinogen-III (AdoMet route)
Step 1 of 1: coproporphyrinogen dehydrogenase (EC 1.3.98.3). Genes: Veis_1162 (A1WH27)
  coproporphyrinogen III + 2 S-adenosyl-L-methionine = protoporphyrinogen IX + 2 5'-deoxyadenosine + 2 L-methionine + 2 CO2 [RHEA:15425]

Sub-pathway: protoporphyrinogen-IX from coproporphyrinogen-III (O2 route)
Step 1 of 1: coproporphyrinogen oxidase (EC 1.3.3.3). Genes: hemF (Veis_4240, A1WQN8)
  coproporphyrinogen III + O2 + 2 H(+) = protoporphyrinogen IX + 2 CO2 + 2 H2O [RHEA:18257]

Sub-pathway: protoporphyrin-IX from protoporphyrinogen-IX
Step 1 of 1. Genes: Veis_0381 (A1WEW2)
  protoporphyrinogen IX + 3 A = protoporphyrin IX + 3 AH2 [RHEA:62000]

Pathway: protoporphyrin-IX biosynthesis (porphyrin-containing compound metabolism) in Verminephrobacter eiseniae EF01-2.
